One subsystem of AGORA2 Lachnospiraceae nov ERR1022436, a genome-scale metabolic model of Lachnospiraceae nov ERR1022436, version 2.01: 17 reactions and 13 genes.
Reactions are grouped by the subsystem they have in other AGORA2 strains.

1. S-adenosylhomocysteine nucleosidase reversible, EC 3.2.2.9
   S-Adenosyl-L-homocysteine + Water ⇌ Adenine + S-Ribosyl-L-homocysteine  (cytoplasm)
   Genes: ERR1022436.contigs.RAST.CDS.577 and ERR1022436.contigs.RAST.CDS.577

2. S-ribosylhomocysteine cleavage enzyme, EC 4.4.1.21
   S-Ribosyl-L-homocysteine → 4,5-dihydroxy-2,3-pentanedione + L-homocysteine  (cytoplasm)
   Genes: ERR1022436.contigs.RAST.CDS.578

3. O-Acetyl-L-homoserine acetate-lyase, EC 2.5.1.49
   O-Acetyl-L-homoserine + Reduced thioredoxin + thiosulfate(2-) ⇌ Acetate + proton + L-homocysteine + Sulfite + Oxidized thioredoxin  (cytoplasm)
   Genes: ERR1022436.contigs.RAST.CDS.3548

4. cysteine synthase (Thiosulfate), EC 2.5.1.47
   O-Acetyl-L-serine + Reduced thioredoxin + thiosulfate(2-) ⇌ Acetate + L-cysteine + proton + Sulfite + Oxidized thioredoxin  (cytoplasm)
   Genes: ERR1022436.contigs.RAST.CDS.1661

5. Cysteine Desulfhydrase, EC 4.4.1.1
   L-cysteine + Water → Hydrogen sulfide + Ammonium + Pyruvate  (cytoplasm)
   Genes: ERR1022436.contigs.RAST.CDS.634

6. O-acetylhomoserine (thiol)-lyase, EC 2.5.1.49
   O-Acetyl-L-homoserine + Hydrogen sulfide → Acetate + proton + L-homocysteine  (cytoplasm)
   Genes: ERR1022436.contigs.RAST.CDS.3548

7. 5-MethyltetrahydrofolateL-homocysteine S-methyltransferase, EC 2.1.1.13
   5-Methyltetrahydrofolate + L-homocysteine ⇌ proton + L-methionine + 5,6,7,8-Tetrahydrofolate  (cytoplasm)
   Genes: ERR1022436.contigs.RAST.CDS.2979

8. Methionine Adenosyltransferase, EC 2.5.1.6
   ATP + Water + L-methionine → S-Adenosyl-L-methionine + hydrogenphosphate + Diphosphate  (cytoplasm)
   Genes: ERR1022436.contigs.RAST.CDS.1447 or ERR1022436.contigs.RAST.CDS.1817

9. cysteine synthase, EC 2.5.1.47
   O-Acetyl-L-serine + Hydrogen sulfide → Acetate + L-cysteine + proton  (cytoplasm)
   Genes: ERR1022436.contigs.RAST.CDS.1661

10. O-Acetyl-L-homoserine succinate-lyase (adding cysteine), EC 2.5.1.48
   O-Acetyl-L-homoserine + L-cysteine → Acetate + L-cystathionine + proton  (cytoplasm)
   Genes: ERR1022436.contigs.RAST.CDS.633

11. cystathionine b-lyase, EC 4.4.1.8
   L-cystathionine + Water → L-homocysteine + Ammonium + Pyruvate  (cytoplasm)
   Genes: ERR1022436.contigs.RAST.CDS.634

12. O-succinylhomoserine lyase reversible, EC 4.2.99.9
   L-cysteine + O-Succinyl-L-homoserine ⇌ L-cystathionine + proton + Succinate  (cytoplasm)
   Genes: ERR1022436.contigs.RAST.CDS.633

13. O-succinylhomoserine lyase (H2S), irreversible, EC 4.2.99.9
   Hydrogen sulfide + O-Succinyl-L-homoserine → proton + L-homocysteine + Succinate  (cytoplasm)
   Genes: ERR1022436.contigs.RAST.CDS.3548

14. homoserine O-succinyltransferase, EC 2.3.1.46
   L-homoserine + Succinyl-CoA → Coenzyme A + O-Succinyl-L-homoserine  (cytoplasm)
   Genes: ERR1022436.contigs.RAST.CDS.3514

15. O-succinylhomoserine lyase (elimination)
   Water + O-Succinyl-L-homoserine → 2-Oxobutanoate + proton + Ammonium + Succinate  (cytoplasm)
   Genes: ERR1022436.contigs.RAST.CDS.633

16. Serine acetyltransferase (EC 2.3.1.30)
   Acetyl-CoA + L-serine → O-Acetyl-L-serine + Coenzyme A  (cytoplasm)
   Genes: ERR1022436.contigs.RAST.CDS.3181

17. L-Serine Ammonia-Lyase Ec:4.3.1.17
   L-serine → Ammonium + Pyruvate  (cytoplasm)
   Genes: ERR1022436.contigs.RAST.CDS.2174 and ERR1022436.contigs.RAST.CDS.2173

Subsystem: Methionine and cysteine metabolism